Pathway: Long-term depression - Cervus canadensis (wapiti)
KEGG pathway ccad04730
Organism: Cervus canadensis (wapiti) (Eukaryotes > Animals > Mammals > Artiodactyla)
The steps and any description are KEGG's general ones. This genome's genes are matched to them by orthology.
Class: Organismal Systems > Nervous system

Interactions and regulation (reference wiring, genes placed by orthology)
  NOS1 is linked to GUCY1A2 group (GUCY1A2, GUCY1A1, GUCY1B1, 122447224 [GUCY1B]) and HRAS group (HRAS, KRAS, NRAS, 122446047 [KRAS]) via Nitric oxide.
  HRAS group activates BRAF/RAF1/ARAF.
  BRAF/RAF1/ARAF activates MAP2K1 group (MAP2K1, 122440231 [MAP2K2], 122440910 [MAP2K2], 122446062 [MAP2K2]).
  MAP2K1 group activates MAPK3/MAPK1/122447261 [ERK].
  MAPK3/MAPK1/122447261 [ERK] activates PLA2G4B group (PLA2G4B, PLA2G4E, PLA2G4D, PLA2G4F, PLA2G4A).
  PLA2G4B group is linked to PRKCA/PRKCB/PRKCG via Arachidonate.
  PRKCA/PRKCB/PRKCG is linked to CACNA1A via Calcium cation.
  CACNA1A is linked to Calcium cation via PRKCA/PRKCB/PRKCG.
  GUCY1A2 group is linked to PRKG1/PRKG2 via 3',5'-Cyclic GMP.
  PRKG1/PRKG2 activates PPP1R17.
  PPP1R17 inhibits PPP2R1A group (PPP2R1A, PPP2R1B, PPP2CB, PPP2CA, 122435910 [PPP2R1]).
  PPP2R1A group inhibits MAP2K1 group, MAPK3/MAPK1/122447261 [ERK] and PRKCA/PRKCB/PRKCG.
  GRID2 is linked to L-Glutamate (relation type not given).
  GRM1 is linked to L-Glutamate (relation type not given).
  GRM1 activates GNA12 group (GNA12, GNAO1, GNAZ, GNAI2, GNAI3, GNAI1, GNA13, 122448612 [GNAS], 122448614 [GNAS], 122454307 [GNAS]) and GNAQ/GNA11.
  GNAQ/GNA11 activates PLCB3 group (PLCB3, PLCB2, PLCB1, PLCB4).
  PLCB3 group is linked to PRKCA/PRKCB/PRKCG via Diacylglycerol.
  PLCB3 group is linked to ITPR1/ITPR2/ITPR3 via D-myo-Inositol 1,4,5-trisphosphate.
  GNA12 group activates PLA2G4B group.
  GRIA1/GRIA2/GRIA3 is linked to L-Glutamate (relation type not given).
  GRIA1/GRIA2/GRIA3 activates LYN.
  LYN activates PRKCA/PRKCB/PRKCG.
  RYR1 is linked to Calcium cation and CACNA1A via PRKCA/PRKCB/PRKCG.
  CRH activates CRHR1.
  CRHR1 activates GNA12 group.
  IGF1 activates IGF1R.
  IGF1R activates GNA12 group.

Genes
  PRKCA (122424748): protein kinase C alpha type isoform X1 [K02677; EC 2.7.11.13]
  HRAS (122430591): GTPase HRas isoform X1 [K02833]
  PPP2R1A (122420615): serine/threonine-protein phosphatase 2A 65 kDa regulatory subunit A alpha isoform isoform X1 [K03456]
  122435910: serine/threonine-protein phosphatase 2A 65 kDa regulatory subunit A alpha isoform-like [K03456]
  PPP2R1B (122450320): serine/threonine-protein phosphatase 2A 65 kDa regulatory subunit A beta isoform isoform X1 [K03456]
  CACNA1A (122440510): voltage-dependent P/Q-type calcium channel subunit alpha-1A isoform X1 [K04344]
  GNA12 (122432743): guanine nucleotide-binding protein subunit alpha-12 isoform X1 [K04346]
  BRAF (122438725): serine/threonine-protein kinase B-raf isoform X1 [K04365; EC 2.7.11.1]
  RAF1 (122425059): RAF proto-oncogene serine/threonine-protein kinase isoform X1 [K04366; EC 2.7.11.1]
  MAP2K1 (122443062): dual specificity mitogen-activated protein kinase kinase 1 isoform X1 [K04368; EC 2.7.12.2]
  122440231: dual specificity mitogen-activated protein kinase kinase 2-like [K04369; EC 2.7.12.2]
  122440910: dual specificity mitogen-activated protein kinase kinase 2-like [K04369; EC 2.7.12.2]
  122446062: LOW QUALITY PROTEIN: dual specificity mitogen-activated protein kinase kinase 2-like [K04369; EC 2.7.12.2]
  MAPK3 (122433033): mitogen-activated protein kinase 3 [K04371; EC 2.7.11.24]
  122447261: mitogen-activated protein kinase 1-like [K04371; EC 2.7.11.24]
  MAPK1 (122455309): mitogen-activated protein kinase 1 [K04371; EC 2.7.11.24]
  PPP2CB (122432467): serine/threonine-protein phosphatase 2A catalytic subunit beta isoform isoform X1 [K04382; EC 3.1.3.16]
  PPP2CA (122439917): serine/threonine-protein phosphatase 2A catalytic subunit alpha isoform [K04382; EC 3.1.3.16]
  GNAO1 (122420097): guanine nucleotide-binding protein G(o) subunit alpha isoform X1 [K04534]
  GNAZ (122419626): guanine nucleotide-binding protein G(z) subunit alpha [K04535]
  CRHR1 (122440095): corticotropin-releasing factor receptor 1 isoform X1 [K04578]
  GRM1 (122434178): metabotropic glutamate receptor 1 isoform X1 [K04603]
  GNAI2 (122424468): guanine nucleotide-binding protein G(I) subunit alpha-2 [K04630]
  GNAI3 (122436579): guanine nucleotide-binding protein G(I) subunit alpha-3 [K04630]
  GNAI1 (122438257): guanine nucleotide-binding protein G(I) subunit alpha-1 [K04630]
  122448612: guanine nucleotide-binding protein G(s) subunit alpha isoforms short isoform X1 [K04632]
  122448614: neuroendocrine secretory protein 55 [K04632]
  122454307: uncharacterized protein LOC122454307 [K04632]
  GNAQ (122453031): guanine nucleotide-binding protein G(q) subunit alpha [K04634]
  GNA11 (122440204): guanine nucleotide-binding protein subunit alpha-11 [K04635]
  GNA13 (122426182): guanine nucleotide-binding protein subunit alpha-13 [K04639]
  ITPR1 (122424343): inositol 1,4,5-trisphosphate receptor type 1 isoform X1 [K04958]
  ITPR2 (122423671): inositol 1,4,5-trisphosphate receptor type 2 isoform X1 [K04959]
  ITPR3 (122430147): inositol 1,4,5-trisphosphate receptor type 3 [K04960]
  RYR1 (122420334): ryanodine receptor 1 isoform X1 [K04961]
  IGF1R (122454848): insulin-like growth factor 1 receptor isoform X1 [K05087; EC 2.7.10.1]
  GRIA1 (122439666): glutamate receptor 1 isoform X1 [K05197]
  GRIA2 (122453582): glutamate receptor 2 isoform X1 [K05198]
  GRIA3 (122434322): glutamate receptor 3 [K05199]
  GRID2 (122422270): glutamate receptor delta-2 subunit [K05207]
  CRH (122451098): corticoliberin [K05256]
  IGF1 (122423293): insulin-like growth factor I isoform X1 [K05459]
  LYN (122451060): tyrosine-protein kinase Lyn isoform X1 [K05854; EC 2.7.10.2]
  PLCB3 (122430651): 1-phosphatidylinositol 4,5-bisphosphate phosphodiesterase beta-3 isoform X1 [K05858; EC 3.1.4.11]
  PLCB2 (122443383): 1-phosphatidylinositol 4,5-bisphosphate phosphodiesterase beta-2 isoform X1 [K05858; EC 3.1.4.11]
  PLCB1 (122448380): 1-phosphatidylinositol 4,5-bisphosphate phosphodiesterase beta-1 isoform X1 [K05858; EC 3.1.4.11]
  PLCB4 (122448381): 1-phosphatidylinositol 4,5-bisphosphate phosphodiesterase beta-4 isoform X1 [K05858; EC 3.1.4.11]
  PRKG1 (122446215): cGMP-dependent protein kinase 1 isoform X1 [K07376; EC 2.7.11.12]
  KRAS (122423876): GTPase KRas isoform X1 [K07827]
  122446047: GTPase KRas [K07827]
  NRAS (122435924): GTPase NRas [K07828]
  PPP1R17 (122437775): protein phosphatase 1 regulatory subunit 17 [K08067]
  ARAF (122434589): serine/threonine-protein kinase A-Raf isoform X1 [K08845; EC 2.7.11.1]
  GUCY1A2 (122449537): guanylate cyclase soluble subunit alpha-2 [K12318; EC 4.6.1.2]
  GUCY1A1 (122453663): guanylate cyclase soluble subunit alpha-1 [K12318; EC 4.6.1.2]
  122447224: guanylate cyclase soluble subunit beta-2-like isoform X1 [K12319; EC 4.6.1.2]
  GUCY1B1 (122453650): guanylate cyclase soluble subunit beta-1 isoform X1 [K12319; EC 4.6.1.2]
  NOS1 (122423224): nitric oxide synthase, brain isoform X1 [K13240; EC 1.14.13.39]
  PLA2G4B (122443430): cytosolic phospholipase A2 beta isoform X1 [K16342; EC 3.1.1.4]
  PLA2G4E (122443435): cytosolic phospholipase A2 epsilon isoform X1 [K16342; EC 3.1.1.4]
  PLA2G4D (122444120): cytosolic phospholipase A2 delta isoform X1 [K16342; EC 3.1.1.4]
  PLA2G4F (122444121): cytosolic phospholipase A2 zeta isoform X1 [K16342; EC 3.1.1.4]
  PLA2G4A (122452049): cytosolic phospholipase A2 isoform X1 [K16342; EC 3.1.1.4]
  PRKG2 (122428219): cGMP-dependent protein kinase 2 isoform X1 [K19477; EC 2.7.11.12]
  PRKCB (122433081): protein kinase C beta type isoform X1 [K19662; EC 2.7.11.13]
  PRKCG (122420171): protein kinase C gamma type [K19663; EC 2.7.11.13]
